Lipopolysaccharide biosynthesis in Aquabacterium soli

Class: Bacterial outer membrane biogenesis. Proteins placed by automatic annotation (unreviewed entries).

Member: 3-deoxy-8-phosphooctulonate synthase (EC 2.5.1.55). Genes: kdsA (EIP75_04200, A0A426VFE6)
  D-arabinose 5-phosphate + phosphoenolpyruvate + H2O = 3-deoxy-alpha-D-manno-2-octulosonate-8-phosphate + phosphate [RHEA:14053]
